Hydrogen sulfide biosynthesis in Fontibacillus phaseoli

Class: Sulfur metabolism. Proteins placed by automatic annotation (unreviewed entries).

Sub-pathway: sulfite from sulfate
Step 1 of 3: sulfate adenylyltransferase (EC 2.7.7.4). Genes: sat (DFP94_1189, A0A369B0K1)
  sulfate + ATP + H(+) = adenosine 5'-phosphosulfate + diphosphate [RHEA:18133]

Sub-pathway: hydrogen sulfide from sulfite (NADPH route)
Step 1 of 1: assimilatory sulfite reductase (NADPH) (EC 1.8.1.2). Genes: cysI (DFP94_1011479, A0A369BS56)
  hydrogen sulfide + 3 NADP(+) + 3 H2O = sulfite + 3 NADPH + 4 H(+) [RHEA:13801]
